L-threonine biosynthesis in Parageobacillus galactosidasius

Class: Amino-acid biosynthesis. Proteins placed by automatic annotation (unreviewed entries).

Sub-pathway: L-threonine from L-aspartate
Step 1 of 5: aspartate kinase (EC 2.7.2.4). Genes: B9L23_18170 (A0A226QKH0), B9L23_15725 (A0A226QM06), B9L23_06685 (A0A226QRM5)
  L-aspartate + ATP = 4-phospho-L-aspartate + ADP [RHEA:23776]
Step 2 of 5: aspartate-semialdehyde dehydrogenase (EC 1.2.1.11). Genes: asd (B9L23_06680, A0A226QS87)
  L-aspartate 4-semialdehyde + phosphate + NADP(+) = 4-phospho-L-aspartate + NADPH + H(+) [RHEA:24284]
Step 3 of 5: homoserine dehydrogenase (EC 1.1.1.3). Genes: B9L23_17045 (A0A226QMB4)
  L-homoserine + NADP(+) = L-aspartate 4-semialdehyde + NADPH + H(+) [RHEA:15761]
Step 4 of 5: homoserine kinase (EC 2.7.1.39). Genes: thrB (B9L23_17035, A0A226QKE5)
  L-homoserine + ATP = O-phospho-L-homoserine + ADP + H(+) [RHEA:13985]
Step 5 of 5: threonine synthase (EC 4.2.3.1). Genes: B9L23_17040 (A0A226QJV9)
  O-phospho-L-homoserine + H2O = L-threonine + phosphate [RHEA:10840]
